Lipoic acid metabolism - Mycoplasmopsis gallinacea
KEGG pathway mgb00785
Organism: Mycoplasmopsis gallinacea (Prokaryotes > Bacteria > Mycoplasmatota > Mycoplasmopsis)
Projected from a reference pathway through KEGG orthologs, so not all of it need apply to this organism.
Only part of this genome's gene assignments is listed here.
Class: Metabolism > Metabolism of cofactors and vitamins

Reactions
  Pyruvate + Thiamin diphosphate => 2-(alpha-Hydroxyethyl)thiamine diphosphate. Pyruvate + Thiamin diphosphate <=> 2-(alpha-Hydroxyethyl)thiamine diphosphate + CO2 (R00014, EC 1.2.4.1). Catalysed by pyruvate dehydrogenase E1 component subunit alpha: VO56_01045; pyruvate dehydrogenase E1 component subunit beta: VO56_01040.
  2-(alpha-Hydroxyethyl)thiamine diphosphate + Enzyme N6-(lipoyl)lysine <=> [Dihydrolipoyllysine-residue acetyltransferase] S-acetyldihydrolipoyllysine + Thiamin diphosphate (R03270, EC 1.2.4.1). Catalysed by pyruvate dehydrogenase E1 component subunit alpha: VO56_01045; pyruvate dehydrogenase E1 component subunit beta: VO56_01040.
  (R)-Lipoate => Lipoyl-AMP. ATP + (R)-Lipoate <=> Diphosphate + Lipoyl-AMP (R07770, EC 6.3.1.20). Catalysed by lipoate---protein ligase: VO56_03000.
  Octanoic acid => [Lipoyl-carrier protein E2]-N6-octanoyl-L-lysine. ATP + Octanoic acid + Lipoyl-carrier protein E2 <=> [Lipoyl-carrier protein E2]-N6-octanoyl-L-lysine + AMP + Diphosphate (R12429, EC 6.3.1.20). Catalysed by lipoate---protein ligase: VO56_03000.
  (R)-Lipoate => Lipoylprotein. ATP + (R)-Lipoate + Glycine cleavage system H <=> Lipoylprotein + AMP + Diphosphate (R12433, EC 6.3.1.20). Catalysed by lipoate---protein ligase: VO56_03000.
  Dihydrolipoate => Dihydrolipoyl-AMP. ATP + Dihydrolipoate <=> Dihydrolipoyl-AMP + Diphosphate (R12434). Catalysed by lipoate---protein ligase: VO56_03000.
  (R)-Lipoate => Enzyme N6-(lipoyl)lysine. ATP + (R)-Lipoate + Lipoyl-carrier protein E2 <=> Enzyme N6-(lipoyl)lysine + AMP + Diphosphate (R12449, EC 6.3.1.20). Catalysed by lipoate---protein ligase: VO56_03000.
